One subsystem of Lactobacillus parakefiri strain OG2 (Tjmoutinho/Lactobacillus), a genome-scale metabolic model of Lentilactobacillus parakefiri: 7 reactions and 4 genes.
The model file names no subsystems; reactions are grouped by the subsystem or pathway that their identifiers have in BiGG, VMH, KEGG or MetaCyc, so a group may be only a fragment of its pathway.

1. UDP-N-acetylmuramoyl-L-alanyl-D-glutamate:L-lysine gamma-ligase (ADP-forming), EC 6.3.2.7
   ATP + L-Lysine + UDP-N-acetylmuramoyl-L-alanyl-D-glutamate <=> ADP + Phosphate + H+ + UDP-N-acetylmuramoyl-L-alanyl-D-glutamyl-L-lysine  (cytosol)
   Genes: 152332_._4_._peg_._2269

2. Undecaprenyl-diphosphate phosphohydrolase, EC 3.6.1.27
   H2O + Bactoprenyl diphosphate => Phosphate + 2 H+ + Undecaprenylphosphate  (cytosol)

3. UDPMurAc(oyl-L-Ala-D-gamma-Glu-L-Lys-D-Ala-D-Ala):undecaprenyl-phosphate phospho-N-acetylmuramoyl-pentapeptide-transferase, EC 2.7.8.13
   Undecaprenylphosphate + UDPMurAc(oyl-L-Ala-D-gamma-Glu-L-Lys-D-Ala-D-Ala) <=> UMP + MurAc(oyl-L-Ala-D-gamma-Glu-L-Lys-D-Ala-D-Ala)-diphospho- undecaprenol  (cytosol)
   Genes: 152332_._4_._peg_._2863

4. UDP-N-acetylmuramoyl-L-alanyl-gamma-D-glutamyl-meso-2,6-diaminopimeloyl-D-alanyl-D-alanine:undecaprenyl-phosphate phospho-N-acetylmuramoyl-pentapeptide-transferase, EC 2.7.8.13
   Undecaprenylphosphate + UDP-N-acetylmuramoyl-L-alanyl-D-glutamyl-6-carboxy-L-lysyl-D-alanyl- D-alanine <=> UMP + Undecaprenyl-diphospho-N-acetylmuramoyl-L-alanyl-D-glutamyl-meso-2-6-diaminopimeloyl-D-alanyl-D-alanine  (cytosol)
   Genes: 152332_._4_._peg_._2863

5. UDP-N-acetyl-D-glucosamine:undecaprenyl-diphospho-N-acetylmuramoyl-L-alanyl-gamma-D-glutamyl-meso-2,6-diaminopimeloyl-D-alanyl-D-alanine 4-beta-N-acetylglucosaminlytransferase, EC 2.4.1.227
   UDP-N-acetylglucosamine + Undecaprenyl-diphospho-N-acetylmuramoyl-L-alanyl-D-glutamyl-meso-2-6-diaminopimeloyl-D-alanyl-D-alanine <=> UDP + Undecaprenyl-diphospho-N-acetylmuramoyl--N-acetylglucosamine-L-ala-D-glu-meso-2-6-diaminopimeloyl-D-ala-D-ala  (cytosol)
   Genes: 152332_._4_._peg_._2861

6. UDP-N-acetyl-D-glucosamine:N-acetyl-alpha-D-muramyl(oyl-L-Ala-gamma-D-Glu-L-Lys-D-Ala-D-Ala)-diphosphoundecaprenol 4-beta-N-acetylglucosaminlytransferase, EC 2.4.1.227
   UDP-N-acetylglucosamine + MurAc(oyl-L-Ala-D-gamma-Glu-L-Lys-D-Ala-D-Ala)-diphospho- undecaprenol <=> UDP + Undecaprenyl-diphospho-N-acetylmuramoyl-(N-acetylglucosamine)-L-alanyl-gamma-D-glutamyl-L-lysyl-D-alanyl-D-alanine  (cytosol)
   Genes: 152332_._4_._peg_._2861

7. Undecaprenyl-diphospho-N-acetylmuramoyl-(N-acetylglucosamine)-L-alanyl-gamma-D-glutamyl-L-lysyl-D-alanyl-D-alanine:ammonia ligase (ADP-forming), EC 6.3.5.-
   ATP + NH3 + Undecaprenyl-diphospho-N-acetylmuramoyl-(N-acetylglucosamine)-L-alanyl-gamma-D-glutamyl-L-lysyl-D-alanyl-D-alanine => ADP + Phosphate + H+ + Undecaprenyl-diphospho-N-acetylmuramoyl-(N-acetylglucosamine)-L-alanyl-D-isoglutaminyl-L-lysyl-D-alanyl-D-alanine  (cytosol)
   Genes: 152332_._4_._peg_._2260

Subsystem: Peptidoglycan biosynthesis